# Lipid metabolism > fatty acid biosynthesis > fatty acid desaturation

Organism: Asparagus officinalis
Source: MapMan bin assignment (PLAZA 5.0)

Lipid metabolism > fatty acid biosynthesis > fatty acid desaturation > electron supply (6):
- evm.TU.AsparagusV1_08.38.V1.1
- evm.TU.AsparagusV1_09.865.V1.1
- evm.TU.AsparagusV1_09.858.V1.1
- evm.TU.AsparagusV1_06.1977.V1.1
- evm.TU.AsparagusV1_04.3389.V1.1
- evm.TU.AsparagusV1_07.854.V1.1

Lipid metabolism > fatty acid biosynthesis > fatty acid desaturation > delta-9 stearoyl-ACP desaturase (4):
evm.TU.AsparagusV1_09.1056.V1.1, evm.TU.AsparagusV1_04.3490.V1.1, evm.TU.AsparagusV1_10.499.V1.1, evm.TU.AsparagusV1_04.1348.V1.1

Lipid metabolism > fatty acid biosynthesis > fatty acid desaturation > delta-12/delta-15 fatty acid desaturase (FAD2/3/6-8) (6):
- evm.TU.AsparagusV1_01.3347.V1.1
- evm.TU.AsparagusV1_05.1489.V1.1
- evm.TU.AsparagusV1_05.1491.V1.1
- evm.TU.AsparagusV1_07.489.V1.1
- evm.TU.AsparagusV1_08.1862.V1.1
- evm.TU.AsparagusV1_08.3420.V1.1

Lipid metabolism > fatty acid biosynthesis > fatty acid desaturation > trans-delta-3-hexadecenoic acid phosphatidylglycerol desaturase (FAD4) (2):
- evm.TU.AsparagusV1_08.2596.V1.1
- evm.TU.AsparagusV1_08.2598.V1.1

Lipid metabolism > fatty acid biosynthesis > fatty acid desaturation > delta-7/delta-9 fatty acid desaturase (FAD5/ADS) (1):
evm.TU.AsparagusV1_01.2490.V1.1

Identifier: 5.1.7
Parent bin: Lipid metabolism > fatty acid biosynthesis
Child terms with annotated genes: Lipid metabolism > fatty acid biosynthesis > fatty acid desaturation > electron supply (6); Lipid metabolism > fatty acid biosynthesis > fatty acid desaturation > delta-9 stearoyl-ACP desaturase (4); Lipid metabolism > fatty acid biosynthesis > fatty acid desaturation > delta-12/delta-15 fatty acid desaturase (FAD2/3/6-8) (6); Lipid metabolism > fatty acid biosynthesis > fatty acid desaturation > trans-delta-3-hexadecenoic acid phosphatidylglycerol desaturase (FAD4) (2); Lipid metabolism > fatty acid biosynthesis > fatty acid desaturation > delta-7/delta-9 fatty acid desaturase (FAD5/ADS) (1)
